One subsystem of Rat-GEM, a genome-scale metabolic model of Rattus norvegicus, version 2.1.0: 572 reactions and 52 genes (part 2 of 4).

- simvastatin dihydroxy acid form [cytosol] <-> simvastatin dihydroxy acid form [extracellular]. efflux of simvastatin dihydroxy acid form into hepatic vein, no gene assigned. PMID 1971563.
- ATP + simvastatin dihydroxy acid form -> AMP + PPi + simvastatin lactone form in the cytosol. conversion of open acid form to lactone form of simvastatin, no gene assigned. PMID 11950779.
- simvastatin lactone form [cytosol] <-> simvastatin lactone form [endoplasmic reticulum]. SMVitr, no gene assigned.
- H+ + NADPH + O2 + simvastatin lactone form -> NADP+ + 3',5'-dihydrodiol-simvastatin-lactone form in the endoplasmic reticulum. formation of 3,5-dihydrodoil simvastatin (EC 1.14.13.-, 1.14.14.1), encoded by Cyp2d4 or Cyp3a9 or Cyp2c66 or Cyp2c6 or Cyp2c7. PMID 9321523.
- 3',5'-dihydrodiol-simvastatin-lactone form [endoplasmic reticulum] <-> 3',5'-dihydrodiol-simvastatin-lactone form [cytosol]. 35DSMVitr, no gene assigned.
- ATP [cytosol] + H2O [cytosol] + 3',5'-dihydrodiol-simvastatin-lactone form [cytosol] -> ADP [cytosol] + H+ [cytosol] + Pi [cytosol] + 3',5'-dihydrodiol-simvastatin-lactone form [extracellular]. efflux of 3,5-dihydrodiol-simvastatin-lactone form into bile, no gene assigned. PMID 19482594, 16321621, 15497697. ISBN:9780071769396
- H+ + NADPH + O2 + simvastatin lactone form -> H2O + NADP+ + 6'-beta-hydroxy simvastatin lactone in the endoplasmic reticulum. oxidation of simvastatin to 6-beta-hydroxy simvastatin (EC 1.14.13.-, 1.14.14.1), encoded by Cyp2d4 or Cyp3a9 or Cyp2c66 or Cyp2c6 or Cyp2c7. PMID 9321523, 9804052, 1976071, 1971563, 15998357, 9217719, 16388406.
- 6'-beta-hydroxy simvastatin lactone -> 3'-hydroxy-simvastatin-lactone form in the endoplasmic reticulum. cytochrome P450 (EC 1.14.13.-, 1.14.14.1), encoded by Cyp2d4 or Cyp3a9 or Cyp2c66 or Cyp2c6 or Cyp2c7. PMID 9321523, 9804052, 1976071, 1971563, 15998357, 9217719, 16388406.
- 3'-hydroxy-simvastatin-lactone form [endoplasmic reticulum] <-> 3'-hydroxy-simvastatin-lactone form [cytosol]. 3HSMVitr, no gene assigned.
- H2O + 3'-hydroxy-simvastatin-lactone form -> H+ + 3'-hydroxy-simvastatin-acid form in the cytosol. conversion of 3-hydroxy simvastatin lactone to acid form (EC 3.1.1.2), encoded by Pon3. PMID 1976071, 9321523.
- ATP [cytosol] + H2O [cytosol] + 3'-hydroxy-simvastatin-acid form [cytosol] -> ADP [cytosol] + H+ [cytosol] + Pi [cytosol] + 3'-hydroxy-simvastatin-acid form [extracellular]. efflux of 3-hydroxy-simvastatin-acid form into bile, no gene assigned. PMID 19482594, 16321621, 15497697. ISBN:9780071769396
- 6'-beta-hydroxy simvastatin lactone [endoplasmic reticulum] <-> 6'-beta-hydroxy simvastatin lactone [cytosol]. 6HSMVitr, no gene assigned.
- H2O + 6'-beta-hydroxy simvastatin lactone -> H+ + 6'-beta-hydroxy simvastatin acid in the cytosol. conversion of 6-beta-hydroxy simvastatin lactone to acid form (EC 3.1.1.2), encoded by Pon3. PMID 1976071, 9321523.
- ATP [cytosol] + H2O [cytosol] + 6'-beta-hydroxy simvastatin acid [cytosol] -> ADP [cytosol] + H+ [cytosol] + Pi [cytosol] + 6'-beta-hydroxy simvastatin acid [extracellular]. efflux of 6-beta-hydroxy simvastatin acid into bile, no gene assigned. PMID 19482594, 16321621, 15497697. ISBN:9780071769396
- H+ + NADPH + O2 + simvastatin lactone form -> 2 H2O + NADP+ + 6'-exomethylene-simvastatin-lactone form in the endoplasmic reticulum. oxidation of simvastatin to 6-exomethylene lactone form (EC 1.14.13.-, 1.14.14.1), encoded by Cyp2d4 or Cyp3a9 or Cyp2c66 or Cyp2c6 or Cyp2c7. PMID 9321523, 9804052, 1976071, 1971563, 15998357, 9217719, 16388406.
- NADPH + 2 O2 + 6'-exomethylene-simvastatin-lactone form -> H2O2 + NADP+ + 6'-beta-carboxy-simvastatin-lactone form in the endoplasmic reticulum. cytochrome P450 (EC 1.14.13.-, 1.14.14.1), encoded by Cyp2d4 or Cyp3a9 or Cyp2c66 or Cyp2c6 or Cyp2c7. PMID 9321523, 9804052, 1976071, 1971563, 15998357, 9217719, 16388406.
- 6'-beta-carboxy-simvastatin-lactone form [cytosol] <-> 6'-beta-carboxy-simvastatin-lactone form [endoplasmic reticulum]. 6CSMVitr, no gene assigned.
- H+ + H2O + NADPH + O2 + 6'-exomethylene-simvastatin-lactone form -> H2O2 + NADP+ + 6'-beta-hydroxy-methyl-simvastatin-lactone form in the endoplasmic reticulum. oxidation of 6-exomethylene simvastatin to 6-beta-hydroxy methyl simvastatin (EC 1.14.13.-, 1.14.14.1), encoded by Cyp2d4 or Cyp3a9 or Cyp2c66 or Cyp2c6 or Cyp2c7. PMID 9321523, 9804052, 1976071, 1971563, 15998357, 9217719, 16388406.
- 6'-beta-hydroxy-methyl-simvastatin-lactone form [cytosol] <-> 6'-beta-hydroxy-methyl-simvastatin-lactone form [endoplasmic reticulum]. 6HMSMVitr, no gene assigned.
- simvastatin dihydroxy acid form [cytosol] <-> simvastatin dihydroxy acid form [endoplasmic reticulum]. SMVACIDitr, no gene assigned.
- UDP-glucuronate + simvastatin dihydroxy acid form -> UDP + simvastatin-acyl-glucuronide in the endoplasmic reticulum. glucuronidation of the open acid form of simvastatin (EC 2.4.1.17), encoded by Ugt1a1 or Ugt1a2. PMID 11950779.
- H2O + simvastatin-acyl-glucuronide -> glucuronate + H+ + simvastatin dihydroxy acid form in the endoplasmic reticulum. beta-glucuronidase (EC 3.2.1.31), no gene assigned. PMID 11950779.
- simvastatin-acyl-glucuronide -> glucuronate + simvastatin lactone form in the endoplasmic reticulum. spontaneous conversion of glucuronide to lactone form of simvastatin, no gene assigned. PMID 11950779.
- ATP [cytosol] + H2O [cytosol] + rosuvastatin [cytosol] -> ADP [cytosol] + H+ [cytosol] + Pi [cytosol] + rosuvastatin [extracellular]. efflux of rosuvastatin by BCRP from the enterocytes into lumen (EC 7.6.2.2), encoded by Abcg2. https://link.springer.com/chapter/10.1007/978-1-4419-0840-7_2
- rosuvastatin [cytosol] <-> rosuvastatin [extracellular]. exit of rosuvastatin into hepatic vein, no gene assigned. PMID 11256847, 14693307.
- rosuvastatin [cytosol] <-> rosuvastatin [endoplasmic reticulum]. RSVitr, no gene assigned.
- H+ + NADPH + O2 + rosuvastatin -> formaldehyde + H2O + NADP+ + N-desmethyl-rosuvastatin in the endoplasmic reticulum. demethylation of rosuvastatin in hepatocytes (EC 1.14.13.-), encoded by Cyp2c24. PMID 14693307, 11256847, 22108655.
- N-desmethyl-rosuvastatin [cytosol] <-> N-desmethyl-rosuvastatin [endoplasmic reticulum]. NDERSVitr, no gene assigned.
- UDP-glucuronate + rosuvastatin -> UDP + rosuvastatin-glucuronide in the endoplasmic reticulum. glucuronidation of rosuvastatin in hepatocytes, encoded by Ugt1a1 or Ugt1a2 or Ugt2b1. PMID 14693307, 11256847, 22108655, 26412035.
- rosuvastatin-glucuronide -> glucuronate + rosuvastatin-5S-lactone in the endoplasmic reticulum. spontaneous conversion to rosuvastatin-5S-lactone in hepatocytes, no gene assigned. PMID 14693307, 11256847, 22108655, 11950779, 15801541.
- rosuvastatin-5S-lactone [cytosol] <-> rosuvastatin-5S-lactone [endoplasmic reticulum]. RSVLACitr, no gene assigned.
- H2O + rosuvastatin-glucuronide -> glucuronate + H+ + rosuvastatin in the endoplasmic reticulum. beta-glucuronidase of rosuvastatin-glucuronide in hepatocytes, no gene assigned. PMID 14693307, 11256847, 22108655, 11950779, 15801541.
- pravastatin -> 3-alpha-iso-pravastatin in the cytosol. isomerization of pravastatin to 3-alpha-iso-pravastatin in hepatocytes, no gene assigned. PMID 9929499, 1680649, 11192473, 9804052.
- ATP [cytosol] + H2O [cytosol] + 3-alpha-iso-pravastatin [cytosol] -> ADP [cytosol] + H+ [cytosol] + Pi [cytosol] + 3-alpha-iso-pravastatin [extracellular]. efflux of 3-alpha-iso-pravastatin into bile, encoded by Abcc2 or Abcb11 or Abcg2. PMID 16714062, 17177112.
- 3-alpha-iso-pravastatin [cytosol] <-> 3-alpha-iso-pravastatin [extracellular]. 3-alpha-iso-pravastatin exit into portal blood, no gene assigned. PMID 11192473.
- 3-alpha-iso-pravastatin [endoplasmic reticulum] <-> 3-alpha-iso-pravastatin [cytosol]. 3ISPVSitr, no gene assigned.
- pravastatin -> 6-epipravastatin in the cytosol. isomerization of pravastatin to 6-epi-pravastatin in hepatocytes, no gene assigned. PMID 9929499, 1680649, 11192473, 9804052.
- ATP [cytosol] + H2O [cytosol] + 6-epipravastatin [cytosol] -> ADP [cytosol] + H+ [cytosol] + Pi [cytosol] + 6-epipravastatin [extracellular]. efflux of 6-epipravastatin into bile, encoded by Abcc2 or Abcb11 or Abcg2. PMID 16714062, 17177112.
- 6-epipravastatin [cytosol] <-> 6-epipravastatin [extracellular]. 6-epi-pravastatin exit into portal blood, no gene assigned. PMID 11192473.
- ATP [cytosol] + H2O [cytosol] + pravastatin [cytosol] -> ADP [cytosol] + H+ [cytosol] + Pi [cytosol] + pravastatin [extracellular]. pravastatin efflux into lumen for excretion into feces, encoded by Abcc2 or Abcg2. PMID 17177112.
- H+ [extracellular] + pravastatin [extracellular] <-> H+ [cytosol] + pravastatin [cytosol]. uptake of pravastatin by enterocytes via proton coupled mechanism, no gene assigned. PMID 11192473, 1680649.
- pravastatin [cytosol] <-> pravastatin [extracellular]. pravastatin exit into portal blood, no gene assigned. PMID 11192473.
- pravastatin [cytosol] <-> pravastatin [endoplasmic reticulum]. PVSitr, no gene assigned.
- 2 H+ + 2 NADPH + 2 O2 + pravastatin -> 2 H2O + 2 NADP+ + 3'-alpha,5'beta-dihydroxy-pravastatin / 3'-alpha5'beta6'beta-trihydroxy pravastatin in the endoplasmic reticulum. conversion of pravastatin to 3-alpha-5-beta-dihydroxy pravastatin in entercoytes (EC 1.14.13.-), encoded by Cyp3a9. PMID 9929499, 1680649, 9804052, 11192473.
- 3'-alpha,5'beta-dihydroxy-pravastatin / 3'-alpha5'beta6'beta-trihydroxy pravastatin [endoplasmic reticulum] <-> 3'-alpha,5'beta-dihydroxy-pravastatin / 3'-alpha5'beta6'beta-trihydroxy pravastatin [cytosol]. 35DHPVSitr, no gene assigned.
- 3'-alpha,5'beta-dihydroxy-pravastatin / 3'-alpha5'beta6'beta-trihydroxy pravastatin [cytosol] <-> 3'-alpha,5'beta-dihydroxy-pravastatin / 3'-alpha5'beta6'beta-trihydroxy pravastatin [extracellular]. 3-alpha-5-beta-dihydroxy pravastatin exit into portal blood, no gene assigned. PMID 11192473.
- H+ + NADPH + O2 + pravastatin -> H2O + NADP+ + 3'-S-hydroxy-pravastatin in the endoplasmic reticulum. oxidation of pravastatin to 3-hydroxy pravastatin in hepatocytes (EC 1.14.13.-, 1.14.14.94), encoded by Cyp3a9 or Cyp4f1 or Cyp4f18. PMID 9929499, 1680649, 9804052, 11192473.
- 3'-S-hydroxy-pravastatin [endoplasmic reticulum] <-> 3'-S-hydroxy-pravastatin [cytosol]. 3HPVSitr, no gene assigned.
- ATP [cytosol] + H2O [cytosol] + 3'-S-hydroxy-pravastatin [cytosol] -> ADP [cytosol] + H+ [cytosol] + Pi [cytosol] + 3'-S-hydroxy-pravastatin [extracellular]. efflux of 3-S-hydroxy-pravastatin into bile, encoded by Abcc2 or Abcb11 or Abcg2. PMID 16714062, 17177112.
- 3'-S-hydroxy-pravastatin [cytosol] <-> 3'-S-hydroxy-pravastatin [extracellular]. 3-hydroxy pravastatin exit into portal blood, no gene assigned. PMID 11192473.
- ATP + CoA + 3'-S-hydroxy-pravastatin -> AMP + PPi + 3'-S-hydroxy-pravastatin-CoA in the cytosol. 3HPVSCOAhc, no gene assigned.
- 3'-S-hydroxy-pravastatin-CoA [mitochondria] <-> 3'-S-hydroxy-pravastatin-CoA [cytosol]. 3HPVSCOAitm, no gene assigned.
- 3'-S-hydroxy-pravastatin-CoA [cytosol] <-> 3'-S-hydroxy-pravastatin-CoA [peroxisome]. 3HPVSCOAitx, no gene assigned.
- 2 CoA + 2 H2O + 2 NAD+ + O2 + 3'-S-hydroxy-pravastatin-CoA -> 2 acetyl-CoA + 2 H+ + 2 H2O2 + 2 NADH + 3'-S-hydroxy-pravastatin-tetranor-CoA in the peroxisome. acyl-CoA oxidase (EC 1.3.3.6, 4.2.1.17, 1.1.1.35, 2.3.1.16), encoded by Acaa1a or Acaa1b or Ehhadh or Hsd17b4 or Acox1. PMID 1680649.
- 6 H+ + NADPH + 5 SAH + pravastatin -> 2 H2O + NADP+ + 5 SAM + desacyl dehydro-pravastatin in the endoplasmic reticulum. oxidation of pravastatin to desacyl pravastatin in hepatocytes (EC 1.14.13.-), encoded by Cyp3a9. PMID 9929499, 1680649, 9804052, 11192474.
- desacyl dehydro-pravastatin [endoplasmic reticulum] <-> desacyl dehydro-pravastatin [cytosol]. DSPVSitr, no gene assigned.
- ATP [cytosol] + H2O [cytosol] + desacyl dehydro-pravastatin [cytosol] -> ADP [cytosol] + H+ [cytosol] + Pi [cytosol] + desacyl dehydro-pravastatin [extracellular]. efflux of desacyl dehydro-pravastatin into bile, encoded by Abcc2 or Abcb11 or Abcg2. PMID 16714062, 17177112.
- desacyl dehydro-pravastatin [cytosol] <-> desacyl dehydro-pravastatin [extracellular]. exit of desacyl dehydro-pravastatin into hepatic vein, no gene assigned. PMID 1680649, 11192473, 9804052, 16714062, 18563955.
- UDP-glucuronate + pravastatin -> H+ + UDP + pravastatin glucuronide in the endoplasmic reticulum. glucuronidation of pravastatin in hepatocytes, no gene assigned. PMID 1680649, 11950779.
- pravastatin glucuronide [endoplasmic reticulum] <-> pravastatin glucuronide [cytosol]. PVSGLUCitr, no gene assigned.
- ATP [cytosol] + H2O [cytosol] + pravastatin glucuronide [cytosol] -> ADP [cytosol] + H+ [cytosol] + Pi [cytosol] + pravastatin glucuronide [extracellular]. efflux of pravastatin glucuronide into bile, encoded by Abcc2 or Abcb11 or Abcg2. PMID 16714062, 17177112.
- pravastatin glucuronide [cytosol] <-> pravastatin glucuronide [extracellular]. exit of pravastatin glucuronide into hepatic vein, no gene assigned. PMID 1680649, 11192473, 9804052, 16714062, 18563955.
- 2 H+ + 2 NADPH + 2 O2 + pravastatin -> H2O2 + 2 NADP+ + triol metabolite of pravastatin in the endoplasmic reticulum. formation of triol metabolite of pravastatin in hepatocytes (EC 1.14.13.-), encoded by Cyp3a9. PMID 9929499, 1680649, 9804052, 11192474.
- H+ + NADPH + O2 + triol metabolite of pravastatin -> 2 H2O + NADP+ + 3-keto-5,6,-dihydroxy-pravastatin in the endoplasmic reticulum. cytochrome P450 (EC 1.14.13.-), encoded by Cyp3a9. PMID 9929499, 1680649, 9804052, 11192474.
- 3-keto-5,6,-dihydroxy-pravastatin [endoplasmic reticulum] <-> 3-keto-5,6,-dihydroxy-pravastatin [cytosol]. 56DHPVSitr, no gene assigned.
- ATP [cytosol] + H2O [cytosol] + 3-keto-5,6,-dihydroxy-pravastatin [cytosol] -> ADP [cytosol] + H+ [cytosol] + Pi [cytosol] + 3-keto-5,6,-dihydroxy-pravastatin [extracellular]. efflux of 3-keto-5,6,-dihydroxy-pravastatin into bile, encoded by Abcc2 or Abcb11 or Abcg2. PMID 16714062, 17177112.
- 3-keto-5,6,-dihydroxy-pravastatin [cytosol] <-> 3-keto-5,6,-dihydroxy-pravastatin [extracellular]. exit of 3-keto-5,6,-dihydroxy-pravastatin into hepatic vein, no gene assigned. PMID 1680649, 11192473, 9804052, 16714062, 18563955.
- triol metabolite of pravastatin [endoplasmic reticulum] <-> triol metabolite of pravastatin [cytosol]. TRIPVSitr, no gene assigned.
- ATP [cytosol] + H2O [cytosol] + triol metabolite of pravastatin [cytosol] -> ADP [cytosol] + H+ [cytosol] + Pi [cytosol] + triol metabolite of pravastatin [extracellular]. efflux of triol metabolite of pravastatin into bile, encoded by Abcc2 or Abcb11 or Abcg2. PMID 16714062, 17177112.
- triol metabolite of pravastatin [cytosol] <-> triol metabolite of pravastatin [extracellular]. exit of triol metabolite of pravastatin into hepatic vein, no gene assigned. PMID 1680649, 11192473, 9804052, 16714062, 18563955.
- ATP [cytosol] + H2O [cytosol] + pitavastatin [cytosol] -> ADP [cytosol] + H+ [cytosol] + Pi [cytosol] + pitavastatin [extracellular]. efflux of pitavastatin by BCRP from the enterocytes into lumen (EC 7.6.2.2), encoded by Abcg2. https://link.springer.com/chapter/10.1007/978-1-4419-0840-7_2
- pitavastatin [cytosol] <-> pitavastatin [extracellular]. efflux of pitavastatin from enterocytes into portal blood, no gene assigned. PMID 17721009, 17657716, 17086094.
- pitavastatin [cytosol] <-> pitavastatin [endoplasmic reticulum]. PTVSTitr, no gene assigned.
- UDP-glucuronate + pitavastatin -> UDP + pitavastatin-glucuronide in the endoplasmic reticulum. glucuronidation of pitavastatin in hepatocytes (EC 2.4.1.17), encoded by Ugt1a6 or Ugt2b1 or Ugt1a1 or Ugt1a2 or Ugt1a5. PMID 12519692, 15801541, 11950779.
- pitavastatin-glucuronide -> glucuronate + pitavastatin-lactone in the endoplasmic reticulum. pitavastatin acyl glucuronide lactonisation, no gene assigned. PMID 12519692, 15801541, 11950779.
- H2O + pitavastatin-lactone -> H+ + pitavastatin in the endoplasmic reticulum. hydrolysis of latone to free acid form of pitavastatin in hepatocytes (EC 3.1.1.2), encoded by Pon3. PMID 12519692, 15801541, 11950779.
- H+ + NADPH + O2 + pitavastatin -> H2O + NADP+ + pitavastatin-M13 in the endoplasmic reticulum. oxidation of pitavastatin to pitavastatin-M13 in hepatocytes (EC 1.14.13.-, 1.14.14.1), encoded by Cyp2c24 or Cyp2c66 or Cyp2c6 or Cyp2c7. PMID 12519692, 10077432.
- pitavastatin-M13 [endoplasmic reticulum] <-> pitavastatin-M13 [cytosol]. PTVSTM13itr, no gene assigned.
- pitavastatin-M13 [cytosol] <-> pitavastatin-M13 [extracellular]. PTVSTM13te, no gene assigned.
- H+ + NADPH + O2 + pitavastatin -> 2 H2O + NADP+ + pitavastatin-M3 in the endoplasmic reticulum. oxidation of pitavastatin to pitavastatin-M3 in hepatocytes (EC 1.14.13.-), encoded by Cyp3a9. PMID 12519692, 10077432.
- pitavastatin-M3 [cytosol] <-> pitavastatin-M3 [endoplasmic reticulum]. PTVSTM3itr, no gene assigned.
- pitavastatin-lactone [endoplasmic reticulum] <-> pitavastatin-lactone [cytosol]. PTVSTLACitr, no gene assigned.
- pitavastatin-lactone [cytosol] <-> pitavastatin-lactone [extracellular]. exit of pravastatin-lactone into hepatic vein, no gene assigned. PMID 12519692, 22356292.
- ATP [cytosol] + H2O [cytosol] + fluvastatin [cytosol] -> ADP [cytosol] + H+ [cytosol] + Pi [cytosol] + fluvastatin [extracellular]. efflux of fluvastatin into bile for excretion into faeces, no gene assigned. PMID 16046661, 16026004, 11368292. ISBN:9780071769396
- fluvastatin [cytosol] <-> fluvastatin [extracellular]. efflux of fluvastatin from enterocytes into portal blood, no gene assigned. PMID 11368292.
- fluvastatin -> threo-isomer of fluvastain in the cytosol. threo isomer formation of fluvastatin, no gene assigned. PMID 8104114.
- threo-isomer of fluvastain [cytosol] <-> threo-isomer of fluvastain [extracellular]. exit of threo-isomer of fluvastain into hepatic vein for excretion in urine, no gene assigned. PMID 8104114, 11368292.
- fluvastatin [cytosol] <-> fluvastatin [peroxisome]. FVSitx, no gene assigned.
- CoA + H2O + NAD+ + fluvastatin -> acetyl-CoA + H+ + H2O2 + NADH + deoxy-fluvastatin-dinor in the peroxisome. formation of deoxy-fluvastatin-dinor (EC 1.3.3.6, 4.2.1.17, 1.1.1.35, 2.3.1.16), encoded by Acaa1a or Acaa1b or Ehhadh or Hsd17b4 or Acox1. PMID 9804052, 8104114.
- deoxy-fluvastatin-dinor [cytosol] <-> deoxy-fluvastatin-dinor [peroxisome]. DEOXFVSitx, no gene assigned.
- ATP + CoA + fluvastatin -> AMP + PPi + fluvastatin-CoA form in the cytosol. FVSCOAhc, no gene assigned.
- fluvastatin-CoA form [cytosol] <-> fluvastatin-CoA form [peroxisome]. FVSCOAitx, no gene assigned.
- 4 CoA + 2 FAD + 2 H2O + 4 NAD+ + NADPH + fluvastatin-CoA form -> 4 acetyl-CoA + 2 FADH2 + 3 H+ + 4 NADH + NADP+ + des-isoproylpropionic-acid-fluvastatin-CoA in the peroxisome. acyl-CoA oxidase (fluvastatin-CoA form) (EC 1.3.3.6, 4.2.1.17, 1.1.1.35, 2.3.1.16, 1.14.13.-), encoded by Acaa1a or Acaa1b or Ehhadh or Hsd17b4 or Cyp2c24 or Acox1. PMID 9804052, 8104114.
- des-isoproylpropionic-acid-fluvastatin-CoA [peroxisome] <-> des-isoproylpropionic-acid-fluvastatin-CoA [cytosol]. PROFVSCOAitx, no gene assigned.
- H2O + 2 SAM + des-isoproylpropionic-acid-fluvastatin-CoA -> CoA + 3 H+ + 2 SAH + des-isoproylpropionic-acid-fluvastatin in the cytosol. SAM to SAH conversion, no gene assigned. PMID 9804052, 8104114.
- des-isoproylpropionic-acid-fluvastatin [cytosol] <-> des-isoproylpropionic-acid-fluvastatin [extracellular]. exit of des-isoproylpropionic-acid-fluvastatin into hepatic vein, no gene assigned. PMID 8104114, 11368292.
- fluvastatin [cytosol] <-> fluvastatin [endoplasmic reticulum]. FVSitr, no gene assigned.
- H+ + NADPH + O2 + fluvastatin -> H2O + NADP+ + 5-hydroxy-fluvastatin in the endoplasmic reticulum. oxidation of fluvastatin to 5-hydroxy-fluvastatin in hepatocytes (EC 1.14.13.-, 1.14.14.1), encoded by Cyp2d4 or Cyp2c24 or Cyp2c66 or Cyp2c6 or Cyp2c7 or Cyp3a9. PMID 10064574, 11368292, 8104114, 9804052.
- UDP-glucuronate + 5-hydroxy-fluvastatin -> H+ + UDP + 5-hydroxy-fluvastatin-glucuronide in the endoplasmic reticulum. glucuronidation of 5-hydroxy-fluvastatin, no gene assigned. PMID 8104114.
- 5-hydroxy-fluvastatin-glucuronide [cytosol] <-> 5-hydroxy-fluvastatin-glucuronide [endoplasmic reticulum]. 5OHFVSGLUitr, no gene assigned.
- UDP-glucuronate + 5-hydroxy-fluvastatin -> H+ + UDP + 6-hydroxy-fluvastatin-glucuronide in the endoplasmic reticulum. glucuronidation of 6-hydroxy-fluvastatin, no gene assigned. PMID 8104114.
- 6-hydroxy-fluvastatin-glucuronide [cytosol] <-> 6-hydroxy-fluvastatin-glucuronide [endoplasmic reticulum]. 6OHFVSGLUitr, no gene assigned.
- 5-hydroxy-fluvastatin [endoplasmic reticulum] <-> 5-hydroxy-fluvastatin [cytosol]. 5OHFVSitr, no gene assigned.
- ATP [cytosol] + H2O [cytosol] + 5-hydroxy-fluvastatin [cytosol] -> ADP [cytosol] + H+ [cytosol] + Pi [cytosol] + 5-hydroxy-fluvastatin [extracellular]. efflux of 5-hydroxy-fluvastatin into bile for excretion into faeces, no gene assigned. PMID 16046661, 16026004, 11368292. ISBN:9780071769396
- H+ + NADPH + O2 + fluvastatin -> H2O + NADP+ + 6-hydroxy-fluvastatin in the endoplasmic reticulum. oxidation of fluvastatin to 6-hydroxy-fluvastatin in hepatocytes (EC 1.14.13.-), encoded by Cyp2c24. PMID 10064574, 11368292, 8104114, 9804052.
- 6-hydroxy-fluvastatin [cytosol] <-> 6-hydroxy-fluvastatin [endoplasmic reticulum]. 6OHFVSitr, no gene assigned.
- 4 H+ + NADPH + O2 + 3 SAH + fluvastatin -> H2O2 + NADP+ + 3 SAM + N-desisopropyl-fluvastatin in the endoplasmic reticulum. oxidation of fluvastatin to N-desisopropyl-fluvastatin in hepatocytes (EC 1.14.13.-), encoded by Cyp2c24. PMID 10064574, 11368292, 8104114, 9804052.
- N-desisopropyl-fluvastatin [cytosol] <-> N-desisopropyl-fluvastatin [endoplasmic reticulum]. DESFVSitr, no gene assigned.
- UDP-glucuronate + fluvastatin -> UDP + fluvstatin-glucuronide in the endoplasmic reticulum. glucuronidation of fluvastatin, no gene assigned. PMID 15801541, 11950779, 8104114.
- fluvstatin-glucuronide -> glucuronate + trans-lactone-fluvastatin in the endoplasmic reticulum. fluvastatin acyl glucuronide lactonisation, no gene assigned. PMID 15801541, 11950779, 8104114.
- H2O + trans-lactone-fluvastatin -> H+ + fluvastatin in the endoplasmic reticulum. hydrolysis of lactone to fluvastatin in hepatocytes, no gene assigned. PMID 15801541, 11950779, 8104114.
- trans-lactone-fluvastatin [endoplasmic reticulum] <-> trans-lactone-fluvastatin [cytosol]. TLACFVSitr, no gene assigned.
- trans-lactone-fluvastatin [cytosol] <-> trans-lactone-fluvastatin [extracellular]. exit of trans-lactone-fluvastatin into hepatic vein for excretion in urine, no gene assigned. PMID 8104114, 11368292.
- ATP [cytosol] + H2O [cytosol] + cerivastatin [cytosol] -> ADP [cytosol] + H+ [cytosol] + Pi [cytosol] + cerivastatin [extracellular]. efflux of cerivastatin by P-gp or BCRP from the enterocytes into lumen (EC 7.6.2.2), encoded by Abcb1b or Abcg2. PMID 20103563.
- ATP [cytosol] + H2O [cytosol] + cerivastatin [extracellular] -> ADP [cytosol] + H+ [cytosol] + Pi [cytosol] + cerivastatin [cytosol]. cerivastatin uptake by hepatocytes by active transport, no gene assigned. PMID 10976657.
- cerivastatin [extracellular] <-> cerivastatin [cytosol]. cerivastatin uptake by enterocytes, no gene assigned. PMID 10976657.
- cerivastatin [cytosol] <-> cerivastatin [endoplasmic reticulum]. CRVSitr, no gene assigned.
- 2 H+ + NADPH + O2 + SAH + cerivastatin -> H2O2 + NADP+ + SAM + cerivastatin-M1 in the endoplasmic reticulum. demethylation of cerivastatin to M1 in hepatocytes (EC 1.14.14.1, 1.14.13.-), encoded by Cyp2c66 or Cyp2c6 or Cyp2c7 or Cyp3a9. PMID 12433802, 9172950, 10976657, 20739906, 9804052, 11129127.
- H+ + NADPH + O2 + cerivastatin-M1 -> H2O + NADP+ + cerivastatin-M24 in the endoplasmic reticulum. hydroxylation of cerivastatin-M1 to M24 in hepatocytes (EC 1.14.14.1, 1.14.13.-), encoded by Cyp2c66 or Cyp2c6 or Cyp2c7 or Cyp3a9. PMID 10976657, 12433802, 9172950, 20739906, 9804052, 11129127.
- cerivastatin-M24 [endoplasmic reticulum] <-> cerivastatin-M24 [cytosol]. CRVSM24itr, no gene assigned.
- ATP [cytosol] + H2O [cytosol] + cerivastatin-M24 [cytosol] -> ADP [cytosol] + H+ [cytosol] + Pi [cytosol] + cerivastatin-M24 [extracellular]. efflux of cerivastatin-M24 into bile (EC 7.6.2.2), encoded by Abcg2. https://link.springer.com/chapter/10.1007/978-1-4419-0840-7_2
- cerivastatin-M24 [cytosol] <-> cerivastatin-M24 [extracellular]. exit of cerivastatin-M24 into hepatic vein, no gene assigned. PMID 10976657.
- UDP-glucuronate + cerivastatin-M1 -> UDP + cerivastatin-M1-glucuronide in the endoplasmic reticulum. glucuronidation of cerivastatin-M1 (EC 2.4.1.17), encoded by Ugt1a1 or Ugt1a2. PMID 9172950, 11950779, 15801541.
- H2O + cerivastatin-M1-glucuronide -> glucuronate + H+ + cerivastatin-M1 in the endoplasmic reticulum. beta-glucuronidase of cerivastatin-M1-glucuronide to M1 form (EC 3.2.1.31), no gene assigned. PMID 9172950, 11950779, 15801541.
- cerivastatin-M1-glucuronide -> glucuronate + cerivastatin-M22 in the endoplasmic reticulum. spontaneous lactonisation of cerivastatin-M1 acyl glucuronide, no gene assigned. PMID 9172950, 11950779, 15801541.
- cerivastatin-M22 [endoplasmic reticulum] <-> cerivastatin-M22 [cytosol]. CRVSM22itr, no gene assigned.
- H2O + cerivastatin-M22 -> H+ + cerivastatin-M1 in the cytosol. hydrolysis of cerivastatin-M22 (lactone) to M1, no gene assigned. PMID 9172950, 11950779, 15801541.
- cerivastatin-M1 [cytosol] <-> cerivastatin-M1 [extracellular]. exit of cerivastatin-M1 into hepatic vein, no gene assigned. PMID 10976657.
- ATP [cytosol] + H2O [cytosol] + cerivastatin-M1 [cytosol] -> ADP [cytosol] + H+ [cytosol] + Pi [cytosol] + cerivastatin-M1 [extracellular]. efflux of cerivastatin-M1 into bile (EC 7.6.2.2), encoded by Abcg2. https://link.springer.com/chapter/10.1007/978-1-4419-0840-7_2
- H+ + NADPH + O2 + cerivastatin -> H2O + NADP+ + cerivastatin-M23 in the endoplasmic reticulum. hydroxylation of cerivastatin to M23 in hepatocytes (EC 1.14.14.1), encoded by Cyp2c66 or Cyp2c6 or Cyp2c7. PMID 12433802, 9172950, 10976657, 20739906, 9804052, 11129127.
- 2 H+ + NADPH + O2 + SAH + cerivastatin-M23 -> H2O2 + NADP+ + SAM + cerivastatin-M24 in the endoplasmic reticulum. demethylation of cerivastatin-M23 to M24 in hepatocytes (EC 1.14.14.1, 1.14.13.-), encoded by Cyp2c66 or Cyp2c6 or Cyp2c7 or Cyp3a9. PMID 10976657, 12433802, 9172950, 20739906, 9804052, 11129127.
- UDP-glucuronate + cerivastatin-M23 -> UDP + cerivastatin-M23-glucuronide in the endoplasmic reticulum. glucuronidation of cerivastatin-M23 (EC 2.4.1.17), encoded by Ugt1a1 or Ugt1a2. PMID 9172950, 11950779, 15801541.
- H2O + cerivastatin-M23-glucuronide -> glucuronate + H+ + cerivastatin-M23 in the endoplasmic reticulum. beta-glucuronidase of cerivastatin-M23-glucuronide to M23 form (EC 3.2.1.31), no gene assigned. PMID 9172950, 11950779, 15801541.
- cerivastatin-M23-glucuronide -> glucuronate + cerivastatin-M31 in the endoplasmic reticulum. spontaneous lactonisation of cerivastatin-M23 acyl glucuronide, no gene assigned. PMID 9172950, 11950779, 15801541.
- cerivastatin-M31 [cytosol] <-> cerivastatin-M31 [endoplasmic reticulum]. CRVSM31itr, no gene assigned.
- H2O + atorvastatin-lactone -> H+ + atorvastatin-acid in the cytosol. conversion of lactone to acid form of atorvastatin in hepatocytes (EC 3.1.1.2), encoded by Pon3. PMID 11038166, 14531725, 11950779.
- H+ [extracellular] + atorvastatin-acid [extracellular] <-> H+ [cytosol] + atorvastatin-acid [cytosol]. uptake of atorvastatin by enterocytes by MCT1, encoded by Slc16a1. PMID 10751037, 14695265, 9639576.
- atorvastatin-acid [extracellular] <-> atorvastatin-acid [cytosol]. passive diffusion of atorvastatin into enterocytes, no gene assigned. PMID 21710988, 14531725.
- ATP [cytosol] + H2O [cytosol] + atorvastatin-acid [cytosol] -> ADP [cytosol] + H+ [cytosol] + Pi [cytosol] + atorvastatin-acid [extracellular]. efflux of atorvastatin acid by P-gp from the enterocytes into lumen (EC 7.6.2.2), encoded by Abcb1b. PMID 10751037, 15616150.
- ATP + atorvastatin-acid -> AMP + PPi + atorvastatin-lactone in the cytosol. lactonization of atorvastatin in hepatocytes, no gene assigned. PMID 11038166, 14531725, 11950779.
- atorvastatin-lactone [extracellular] <-> atorvastatin-lactone [cytosol]. passive diffusion of atorvastatin lactone into hepatocytes, no gene assigned. PMID 21710988, 14531725.
- ATP [cytosol] + H2O [cytosol] + atorvastatin-lactone [cytosol] -> ADP [cytosol] + H+ [cytosol] + Pi [cytosol] + atorvastatin-lactone [extracellular]. efflux of atorvastatin lactone by P-gp from the enterocytes into lumen (EC 7.6.2.2), encoded by Abcb1b. PMID 15616150.
- atorvastatin-lactone [cytosol] <-> atorvastatin-lactone [endoplasmic reticulum]. ATVLACitr, no gene assigned.
- H+ + NADPH + O2 + atorvastatin-lactone -> H2O + NADP+ + 2-hydroxy-atorvastatin-lactone / ortho-hydroxy-atorvastatin lactone in the endoplasmic reticulum. cytochrome P450 (atorvastatin-lactone) (EC 1.14.13.-, 1.14.14.1), encoded by Cyp3a9. PMID 14531725, 9804052, 12036392, 15998357, 16388406, 18720283.
- UDP-glucuronate + 2-hydroxy-atorvastatin-lactone / ortho-hydroxy-atorvastatin lactone -> H+ + UDP + 2-hydroxy-atorvastatin-lactone-glucuronide in the endoplasmic reticulum. glucuronidation of 2-hydroxy-atorvastatin-lactone in hepatocytes (EC 2.4.1.17), encoded by Ugt1a2 or Ugt1a5. PMID 17470524, 16258024.
- 2-hydroxy-atorvastatin-lactone-glucuronide [endoplasmic reticulum] <-> 2-hydroxy-atorvastatin-lactone-glucuronide [cytosol]. 2HATVLACGLUCitr, no gene assigned.
- ATP [cytosol] + H2O [cytosol] + 2-hydroxy-atorvastatin-lactone-glucuronide [cytosol] -> ADP [cytosol] + H+ [cytosol] + Pi [cytosol] + 2-hydroxy-atorvastatin-lactone-glucuronide [extracellular]. efflux of 2-hydroxy-atorvastatin-lactone-glucuronide into bile, encoded by Abcc2 or Abcb1b. PMID 17470524, 16258024.

Subsystem: Drug metabolism